# Vitamin B6 metabolism - Nothoprocta perdicaria (Chilean tinamou)
KEGG pathway npd00750
Organism: Nothoprocta perdicaria (Chilean tinamou) (Eukaryotes > Animals > Birds > Palaeognathae)
Projected from a reference pathway through KEGG orthologs, so not all of it need apply to this organism.
Class: Metabolism > Metabolism of cofactors and vitamins

[Reactions]
2-Oxo-3-hydroxy-4-phosphobutanoate <=> O-Phospho-4-hydroxy-L-threonine. O-Phospho-4-hydroxy-L-threonine + 2-Oxoglutarate <=> 2-Oxo-3-hydroxy-4-phosphobutanoate + L-Glutamate (R05085, EC 2.6.1.52). Catalysed by phosphoserine aminotransferase: PSAT1 (112958207).
Pyridoxine phosphate => Pyridoxal phosphate. Pyridoxine phosphate + Oxygen <=> Hydrogen peroxide + Pyridoxal phosphate (R00278, EC 1.4.3.5). Catalysed by pyridoxamine 5'-phosphate oxidase: PNPO (112960187).
Pyridoxal => Pyridoxal phosphate. ATP + Pyridoxal <=> ADP + Pyridoxal phosphate (R00174, EC 2.7.1.35). Catalysed by pyridoxine kinase: PDXK (112944685).
Pyridoxal phosphate => Pyridoxal. Pyridoxal phosphate + H2O <=> Pyridoxal + Orthophosphate (R00173, EC 3.1.3.74). Catalysed by pyridoxal phosphatase: PDXP (112947779); pyridoxal phosphate phosphatase PHOSPHO2: PHOSPHO2 (112953892).
Pyridoxal => 4-Pyridoxate. Pyridoxal + Oxygen + H2O <=> 4-Pyridoxate + Hydrogen peroxide (R01709, EC 1.2.3.1). Catalysed by aldehyde oxidase: 112955066, 112955438.
Pyridoxine <=> Pyridoxal. Pyridoxine + Oxygen <=> Pyridoxal + Hydrogen peroxide (R01711, EC 1.4.3.5). Catalysed by pyridoxamine 5'-phosphate oxidase: PNPO.
Pyridoxine => Pyridoxine phosphate. ATP + Pyridoxine <=> ADP + Pyridoxine phosphate (R01909, EC 2.7.1.35). Catalysed by pyridoxine kinase: PDXK.
Pyridoxine phosphate => Pyridoxine. Pyridoxine + Orthophosphate <=> Pyridoxine phosphate + H2O (R01911, EC 3.1.3.74). Catalysed by pyridoxal phosphatase: PDXP; pyridoxal phosphate phosphatase PHOSPHO2: PHOSPHO2.
Pyridoxamine phosphate => Pyridoxal phosphate. Pyridoxamine phosphate + H2O + Oxygen <=> Pyridoxal phosphate + Ammonia + Hydrogen peroxide (R00277, EC 1.4.3.5). Catalysed by pyridoxamine 5'-phosphate oxidase: PNPO.
Pyridoxamine <=> Pyridoxal. Pyridoxamine + H2O + Oxygen <=> Pyridoxal + Ammonia + Hydrogen peroxide (R01710, EC 1.4.3.5). Catalysed by pyridoxamine 5'-phosphate oxidase: PNPO.
Pyridoxamine => Pyridoxamine phosphate. ATP + Pyridoxamine <=> ADP + Pyridoxamine phosphate (R02493, EC 2.7.1.35). Catalysed by pyridoxine kinase: PDXK.
Pyridoxamine phosphate => Pyridoxamine. Pyridoxamine + Orthophosphate <=> Pyridoxamine phosphate + H2O (R02494, EC 3.1.3.74). Catalysed by pyridoxal phosphatase: PDXP; pyridoxal phosphate phosphatase PHOSPHO2: PHOSPHO2.
